1,6-anhydro-N-acetylmuramate degradation in Actinocatenispora rupis

Class: Amino-sugar metabolism. Proteins placed by automatic annotation (unreviewed entries).

Member: anhydro-N-acetylmuramic acid kinase (EC 2.7.1.170). Genes: anmK (Aru02nite_37370, A0A8J3J297)
  1,6-anhydro-N-acetyl-beta-muramate + ATP + H2O = N-acetyl-D-muramate 6-phosphate + ADP + H(+) [RHEA:24952]
